# Flagellar assembly - Ottowia sp. oral taxon 894
KEGG pathway oto02040
Organism: Ottowia sp. oral taxon 894 (Prokaryotes > Bacteria > Betaproteobacteria > Ottowia)
Genes are placed on KEGG's reference pathway by orthology. The organism may not use every step.
Class: Cellular Processes > Cell motility

[Genes]
  ADJ79_09675: RNA polymerase subunit sigma [K03086]
  ADJ79_05620: RNA polymerase subunit sigma-54 [K03092]
